A KEGG organism pathway
Organism: Thiolapillus brandeum (Prokaryotes > Bacteria > other Gammaproteobacteria > Thiolapillus)
Projected from a reference pathway through KEGG orthologs, so not all of it need apply to this organism.

Interactions and regulation (reference wiring, genes placed by orthology):
- Orthophosphate is linked to the complex of TBH_C2509 [pstB] + TBH_C2510 [pstA] + TBH_C2511 [pstC] + TBH_C2388 [pstS]/TBH_C2512 [pstS] (relation type not given).
- Lipopolysaccharide is linked to the complex of TBH_C0490 [wzt]/TBH_C1340 [wzt] + TBH_C0489 [wzm]/TBH_C1339 [wzm] (relation type not given).
- Sodium cation is linked to the complex of TBH_C2829 [natA] + TBH_C2830 [natB] (relation type not given).
- Molybdate is linked to the complex of TBH_C2703 [modC] + TBH_C2704 [modB] + TBH_C2705 [modA] (relation type not given).
- Lipoprotein is linked to the complex of TBH_C1576 [lolD] + TBH_C1577 [lolC_E_F] (relation type not given).
- Lipopolysaccharide is linked to the complex of TBH_C0435 [lptB] + TBH_C1529 [lptG] + TBH_C1530 [lptF] (relation type not given).
- Heme is linked to the complex of TBH_C0519 [ccmA] + TBH_C0520 [ccmB] + TBH_C0521 [ccmC] (relation type not given).
- Oligopeptide is linked to the complex of TBH_C0768 [oppF] + TBH_C0769 [oppD] + TBH_C0770 [oppC] + TBH_C0771 [oppB] + TBH_C0773 [oppA] (relation type not given).
- Phospholipid is linked to the complex of TBH_C0441 [mlaF]/TBH_C0882 [mlaF] + TBH_C0442 [mlaE]/TBH_C0881 [mlaE] + TBH_C0444 [mlaC] + TBH_C0443 [mlaD]/TBH_C0883 [mlaD] + TBH_C0445 [mlaB] (relation type not given).
- Zinc cation is linked to the complex of TBH_C0375 [znuC] + TBH_C0374 [znuB] + TBH_C0376 [znuA] (relation type not given).

Genes:
- TBH_C2705: molybdenum ABC transporter substrate-binding protein [K02020]
- TBH_C2704: molybdenum ABC transporter permease [K02018]
- TBH_C2703: molybdenum ABC transporter ATP-binding protein [K02017; EC 7.3.2.5]
- TBH_C0444: toluene tolerance protein [K07323]
- TBH_C0443: ABC transporter substrate-binding protein [K02067]
- TBH_C0883: ABC transporter substrate-binding protein [K02067]
- TBH_C0442: ABC transporter permease [K02066]
- TBH_C0881: ABC transporter permease [K02066]
- TBH_C0445: conserved hypothetical protein [K07122]
- TBH_C0441: conserved hypothetical protein [K02065]
- TBH_C0882: ABC transporter ATP-binding protein [K02065]
- TBH_C2388: phosphate transport system substrate-binding protein [K02040]
- TBH_C2512: phosphate ABC transporter substrate-binding protein [K02040]
- TBH_C2511: phosphate ABC transporter permease [K02037]
- TBH_C2510: phosphate ABC transporter permease [K02038]
- TBH_C2509: phosphate ABC transporter ATP-binding protein [K02036; EC 7.3.2.1]
- TBH_C0773: oligopeptide ABC transporter periplasmic oligopeptide-binding protein [K15580]
- TBH_C0771: oligopeptide transporter permease protein [K15581]
- TBH_C0770: oligopeptide transporter permease protein [K15582]
- TBH_C0769: oligopeptide transporter ATP-binding protein [K15583]
- TBH_C0768: oligopeptide transporter ATP-binding protein [K10823]
- TBH_C0376: Mn2+/Zn2+ ABC transporter substrate-binding protein [K09815]
- TBH_C0374: Mn2+/Zn2+ ABC transporter permease [K09816]
- TBH_C0375: Mn2+/Zn2+ ABC transporter ATP-binding protein [K09817; EC 7.2.2.20]
- TBH_C0489: lipopolysaccharide transporter permease [K09690]
- TBH_C1339: lipopolysaccharide transporter permease [K09690]
- TBH_C0490: lipopolysaccharide transporter ATP-binding protein [K09691; EC 7.5.2.14]
- TBH_C1340: lipopolysaccharide transporter ATP-binding protein [K09691; EC 7.5.2.14]
- TBH_C2830: sodium ABC transporter permease [K09696]
- TBH_C2829: sodium ABC transporter ATP-binding protein [K09697; EC 7.2.2.4]
- TBH_C1577: lipoprotein-releasing system permease [K09808]
- TBH_C1576: lipoprotein-releasing system ATP-binding protein [K09810; EC 7.6.2.-]
- TBH_C0522: heme exporter protein CcmD [K02196]
- TBH_C0521: heme exporter protein CcmC [K02195]
- TBH_C0520: heme exporter protein CcmB [K02194]
- TBH_C0519: heme exporter protein CcmA [K02193; EC 7.6.2.5]
- TBH_C1530: lipopolysaccharide export system permease [K07091]
- TBH_C1529: lipopolysaccharide export system permease [K11720]
- TBH_C0435: ABC transporter ATP-binding protein [K06861; EC 7.5.2.5]
- TBH_C2046: cell division transporter permease protein [K09811]
- TBH_C2045: cell division transporter ATP-binding protein [K09812]
- TBH_C0118: lipid A ABC exporter ATP-binding protein / permease [K11085; EC 7.5.2.6]
- TBH_C2437: multidrug ABC transporter ATP-binding protein / permease [K24821]

This pathway is ABC transporters - Thiolapillus brandeum.
KEGG pathway tbn02010
Class: Environmental Information Processing > Membrane transport
